Lipoate biosynthesis in Mycoavidus cysteinexigens B1EB

Genome GCF_003966915.1 (Betaproteobacteria); 2 of 3 orthologous groups present.

- LipA, Lipoate synthase (COG0320; EC 2.8.1.8): MCB1EB_RS11725 (WP_045364041.1, 337 aa)
- LipB, Lipoate-protein ligase B (COG0321; EC 2.3.1.181): MCB1EB_RS11730 (WP_045364039.1, 238 aa)
Not found in this genome: LplA (COG0095)
